Cytoskeleton organisation > microtubular network > microtubule dynamics > microtubule (MT) plus-end-tracking > MT plus-end-tracking protein (EB1)
Glycine max, MapMan bin assignment (MapMan store resource 533)

Identifier: 20.1.5.1.1
Parent bin: Cytoskeleton organisation > microtubular network > microtubule dynamics > microtubule (MT) plus-end-tracking

Genes assigned to this bin (5):
- LOC100808026 (microtubule-associated protein RP/EB family member 1B)
- LOC100802923 (microtubule-associated protein RP/EB family member 1C)
- LOC100790624 (microtubule-associated protein RP/EB family member 1B)
- LOC100809691 (microtubule-associated protein RP/EB family member 1B)
- LOC100805687 (microtubule-associated protein RP/EB family member 1C)
